# Degradation of flavonoids - Citrobacter portucalensis
KEGG pathway cpot00946
Organism: Citrobacter portucalensis (Prokaryotes > Bacteria > Enterobacteria > Citrobacter)
Derived from the reference map by orthology, which does not show that the pathway is active here.
Class: Metabolism > Biosynthesis of other secondary metabolites

## Reactions
  Daidzin => Daidzein. Daidzin + H2O <=> Daidzein + beta-D-Glucose (R13051, EC 3.2.1.21). Catalysed by beta-glucosidase: bglX (FOB25_19560).
  Genistin => Genistein. Genistin + H2O <=> Genistein + beta-D-Glucose (R13052, EC 3.2.1.21). Catalysed by beta-glucosidase: bglX.
  Isoquercitrin => Quercetin. Isoquercitrin + H2O <=> Quercetin + beta-D-Glucose (R13065, EC 3.2.1.21). Catalysed by beta-glucosidase: bglX.
  Naringenin 7-O-beta-D-glucoside => Naringenin. Naringenin 7-O-beta-D-glucoside + H2O <=> Naringenin + beta-D-Glucose (R13081, EC 3.2.1.21). Catalysed by beta-glucosidase: bglX.
